AMP biosynthesis via salvage pathway in Entomoplasma freundtii

Class: Purine metabolism. Proteins placed by automatic annotation (unreviewed entries).

Sub-pathway: AMP from ADP
Step 1 of 1: adenylate kinase (EC 2.7.4.3). Genes: adk (EFREU_v1c05580, A0A2K8NRZ5)
  AMP + ATP = 2 ADP [RHEA:12973]

Sub-pathway: AMP from adenine
Step 1 of 1: adenine phosphoribosyltransferase (EC 2.4.2.7). Genes: apt (EFREU_v1c03500, A0A2K8NS47)
  AMP + diphosphate = 5-phospho-alpha-D-ribose 1-diphosphate + adenine [RHEA:16609]
